MapMan bin: Cellular respiration > oxidative phosphorylation > cytochrome c
Species: Cucumis sativus L.
Database: MapMan bin assignment (PLAZA 5.0)
Identifier: 2.4.4
Parent bin: Cellular respiration > oxidative phosphorylation
Child terms with annotated genes: Cellular respiration > oxidative phosphorylation > cytochrome c > cytochrome c protein (1); Cellular respiration > oxidative phosphorylation > cytochrome c > CCM cytochrome c maturation system (system I) (4)

Cellular respiration > oxidative phosphorylation > cytochrome c > cytochrome c protein (1):
- CsaV3_5G011290

Cellular respiration > oxidative phosphorylation > cytochrome c > CCM cytochrome c maturation system (system I) (4):
CsaV3_3G004790, CsaV3_UNG210090, CsaV3_1G042700, CsaV3_3G005910
